EMBL GEMs Bacillus dielmoensis: Nitrogen metabolism
Organism: Bacillus dielmoensis
10 reactions and 6 genes.
The model file names no subsystems; reactions are grouped by the subsystem or pathway that their identifiers have in BiGG, VMH, KEGG or MetaCyc, so a group may be only a fragment of its pathway.

1. Allantoinase (ALLTN), EC 3.5.2.5
   Allantoin + H2O => Allantoate + H+  (cytosol)
   Genes: WP_042460057.1

2. Nitrous oxide reductase (nadh) (N2OR), EC 1.7.99.6
   H+ + Nitrous oxide + Nicotinamide adenine dinucleotide - reduced => H2O + Nicotinamide adenine dinucleotide + Nitrogen  (cytosol)
   Genes: WP_042457739.1

3. Nitrogenase (NIT1b)
   16 ATP + 16 H2O + 4 Ferredoxin (reduced form 4:2) + Nitrogen => 16 ADP + 6 H+ + H2 + 2 Ammonium + 16 Phosphate + 4 Ferredoxin (oxidized form 4:2)  (cytosol)

4. Nitrate reductase (Menaquinol-8) (periplasm) (NO3R2bpp), EC 1.7.99.4
   Menaquinol 8 [cytosol] + Nitrate [periplasm] => Menaquinone 8 [cytosol] + H2O [periplasm] + Nitrite [periplasm]

5. Nitrite Reductase (Menaquinole-8, periplasm) (NTRIR4pp)
   3 Menaquinol 8 [cytosol] + 2 H+ [periplasm] + Nitrite [periplasm] => 3 Menaquinone 8 [cytosol] + 2 H2O [periplasm] + Ammonium [periplasm]

6. Nitric oxide dioxygenase (NODOx), EC 1.14.12.17
   Nicotinamide adenine dinucleotide - reduced + 2 Nitric oxide + 2 O2 => H+ + Nicotinamide adenine dinucleotide + 2 Nitrate  (cytosol)
   Genes: WP_042454753.1 or WP_042463809.1

7. Ferredoxin-nitrate reductase (NAR_syn), EC 1.7.7.2
   2 H+ + Nitrate + 2 Reduced ferredoxin => H2O + Nitrite + 2 Oxidized ferredoxin  (cytosol)
   Genes: WP_042463954.1

8. Nitric oxide dioxygenase (NODOy), EC 1.14.12.17
   Nicotinamide adenine dinucleotide phosphate - reduced + 2 Nitric oxide + 2 O2 => H+ + Nicotinamide adenine dinucleotide phosphate + 2 Nitrate  (cytosol)
   Genes: WP_042454753.1 or WP_042463809.1

9. Nitric Oxide reductase (cytochrome b) periplasmic (NORZpp)
   Menaquinol 8 [cytosol] + 2 Nitric oxide [periplasm] => Menaquinone 8 [cytosol] + H2O [periplasm] + Nitrous oxide [periplasm]
   Genes: WP_042457719.1

10. Ureidoglycolate hydrolase (UGLYCH), EC 3.5.3.19
   2 H+ + H2O + (-)-Ureidoglycolate => CO2 + Glyoxylate + 2 Ammonium  (cytosol)

Genes: WP_042460057.1, WP_042457739.1, WP_042463954.1, WP_042454753.1, WP_042463809.1, WP_042457719.1